Malonyl-CoA biosynthesis in Pseudomonas simiae

Class: Lipid metabolism. Proteins placed by automatic annotation (unreviewed entries).

Sub-pathway: malonyl-CoA from acetyl-CoA
Step 1 of 1: biotin carboxylase (EC 6.3.4.14). Genes: PS417_02965 (A0A1N7TZ75)
  N(6)-biotinyl-L-lysyl-[protein] + hydrogencarbonate + ATP = N(6)-carboxybiotinyl-L-lysyl-[protein] + ADP + phosphate + H(+) [RHEA:13501]
Step 1 of 1: acetyl-CoA carboxytransferase (EC 2.1.3.15). Genes: accD (PS417_18555, A0A1N7U3X6), accA (PS417_06290, A0A1N7UBD2)
  N(6)-carboxybiotinyl-L-lysyl-[protein] + acetyl-CoA = N(6)-biotinyl-L-lysyl-[protein] + malonyl-CoA [RHEA:54728]
